Cyanoamino acid metabolism - Pseudoalteromonas phenolica
KEGG pathway pphe00460
Organism: Pseudoalteromonas phenolica (Prokaryotes > Bacteria > other Gammaproteobacteria > Pseudoalteromonas)
Derived from the reference map by orthology, which does not show that the pathway is active here.
Class: Metabolism > Metabolism of other amino acids

[Reactions]
L-Aspartate => L-Asparagine. ATP + L-Aspartate + Ammonia <=> AMP + Diphosphate + L-Asparagine (R00483, EC 6.3.1.1). Catalysed by aspartate--ammonia ligase: PP2015_2867.
L-Asparagine => L-Aspartate. L-Asparagine + H2O <=> L-Aspartate + Ammonia (R00485, EC 3.5.1.1). Catalysed by L-asparaginase: PP2015_1661; L-asparaginase / beta-aspartyl-peptidase: PP2015_1313.
3-Cyano-L-alanine => gamma-Glutamyl-beta-cyanoalanine. 3-Cyano-L-alanine + L-Glutamate <=> gamma-Glutamyl-beta-cyanoalanine + H2O (R03970, EC 2.3.2.2). Catalysed by gamma-glutamyltranspeptidase / glutathione hydrolase: PP2015_1596.
3-Aminopropiononitrile => gamma-Glutamyl-beta-aminopropiononitrile. 3-Aminopropiononitrile + L-Glutamate <=> gamma-Glutamyl-beta-aminopropiononitrile + H2O (R03971, EC 2.3.2.2). Catalysed by gamma-glutamyltranspeptidase / glutathione hydrolase: PP2015_1596.
Dhurrin => (S)-4-Hydroxymandelonitrile. Dhurrin + H2O <=> (S)-4-Hydroxymandelonitrile + beta-D-Glucose (R10035, EC 3.2.1.21). Catalysed by beta-glucosidase: PP2015_2107.
Glycine <=> L-Serine. 5,10-Methylenetetrahydrofolate + Glycine + H2O <=> Tetrahydrofolate + L-Serine (R00945, EC 2.1.2.1). Catalysed by glycine hydroxymethyltransferase: PP2015_2687.
Prunasin => Mandelonitrile. Prunasin + H2O <=> Mandelonitrile + D-Glucose (R02558, EC 3.2.1.21). Catalysed by beta-glucosidase: PP2015_2107.
Amygdalin => Prunasin. Prunasin + D-Glucose <=> Amygdalin + H2O (R02985, EC 3.2.1.21). Catalysed by beta-glucosidase: PP2015_2107.
Lotaustralin => (2R)-2-Hydroxy-2-methylbutanenitrile. Lotaustralin + H2O <=> (2R)-2-Hydroxy-2-methylbutanenitrile + beta-D-Glucose (R10039, EC 3.2.1.21). Catalysed by beta-glucosidase: PP2015_2107.
Linamarin => Acetone cyanohydrin. Linamarin + H2O <=> Acetone cyanohydrin + beta-D-Glucose (R10040, EC 3.2.1.21). Catalysed by beta-glucosidase: PP2015_2107.
